Protein sumoylation in Harpegnathos saltator

Class: Protein modification. Proteins placed by automatic annotation (unreviewed entries).

Other members. Genes: EAI_08752 (E2B7T3), EAI_13809 (E2BIX3), EAI_16580 (E2BNV6)
